Organism: Homo sapiens

Components:
1. PITPNM1 (Membrane-associated phosphatidylinositol transfer protein 1, UniProt O00562)
2. ZFPL1 (Zinc finger protein-like 1, UniProt O95159)
3. VAPB (Vesicle-associated membrane protein-associated protein B/C, UniProt O95292)
4. OSBP (Oxysterol-binding protein 1, UniProt P22059)
5. DOP1A (Protein DOP1A, UniProt Q5JWR5)
6. TTC39B (Tetratricopeptide repeat protein 39B, UniProt Q5VTQ0)
7. RASSF3 (Ras association domain-containing protein 3, UniProt Q86WH2)
8. SLC22A15 (Solute carrier family 22 member 15, UniProt Q8IZD6)
9. ACBD4 (Acyl-CoA-binding domain-containing protein 4, UniProt Q8NC06)
10. USP33 (Ubiquitin carboxyl-terminal hydrolase 33, UniProt Q8TEY7)
11. OSBP2 (Oxysterol-binding protein 2, UniProt Q969R2)
12. OSBPL10 (Oxysterol-binding protein-related protein 10, UniProt Q9BXB5)
13. PITPNM3 (Membrane-associated phosphatidylinositol transfer protein 3, UniProt Q9BZ71)
14. PITPNM2 (Membrane-associated phosphatidylinositol transfer protein 2, UniProt Q9BZ72)
15. OSBPL6 (Oxysterol-binding protein-related protein 6, UniProt Q9BZF3)
16. OSBPL3 (Oxysterol-binding protein-related protein 3, UniProt Q9H4L5)
17. TMEM38B (Trimeric intracellular cation channel type B, UniProt Q9NVV0)
18. ARHGEF12 (Rho guanine nucleotide exchange factor 12, UniProt Q9NZN5)
19. VAPA (Vesicle-associated membrane protein-associated protein A, UniProt Q9P0L0)

hu.MAP: huMAP3_08743.1
Evidence: machine learning method evidence used in automatic assertion (ECO:0008004)

Complex: Predicted complex ACBD4-ARHGEF12-DOP1A-OSBP and others
Complex Portal accession: CPX-24980